Organism: Asparagus officinalis

Inferred computationally, by protein orthology, from the curated rice pathway; names of forms and residue numbers follow that pathway's proteins.

Steps (the source gives no order; links and order are inferred where one step's product is used by another):

Step 1: Auxin efflux transport (plasma membrane)
Inputs: IAA(-) [cytosol]
Outputs: IAA(-) [periplasmic space]
Catalyst: (PIN) Auxin efflux transporter [plasma membrane], auxin efflux transmembrane transporter activity
Where:
  IAA(-) = indole-3-acetate
  (PIN) Auxin efflux transporter = any of A4U43_UnF10810, A4U43_C10F5130, LOC109835659
Followed by: step 2

Step 2: Auxin influx transport (plasma membrane)
Inputs: IAA(-) [periplasmic space]
Outputs: IAA(-) [cytosol]
Catalyst: LOC109839556 [plasma membrane], iron-nicotianamine transmembrane transporter activity
Followed by: step 1

Genes (4): A4U43_C10F5130, A4U43_UnF10810, LOC109835659, LOC109839556

Name of the pathway: Polar auxin transport
Plant Reactome R-AOF-8858053; GO: auxin polar transport (GO:0009926)

Part of: Auxin transport; Root gravitropism